FAD biosynthesis in Chryseobacterium artocarpi

Class: Cofactor biosynthesis. Proteins placed by automatic annotation (unreviewed entries).

Sub-pathway: FAD from FMN
Step 1 of 1: FAD synthase (EC 2.7.7.2); riboflavin kinase (EC 2.7.1.26). Genes: BBI01_07875 (A0A1B8ZKH1)
  FMN + ATP + H(+) = FAD + diphosphate [RHEA:17237]
  riboflavin + ATP = FMN + ADP + H(+) [RHEA:14357]
